L-kynurenine degradation in Pseudomonas simiae

Class: Amino-acid degradation. Proteins placed by automatic annotation (unreviewed entries).

Sub-pathway: L-alanine and anthranilate from L-kynurenine
Step 1 of 1: kynureninase (EC 3.7.1.3). Genes: kynU (PS417_23650, A0A1N7U8U5)
  3-hydroxy-L-kynurenine + H2O = 3-hydroxyanthranilate + L-alanine + H(+) [RHEA:25143]
  L-kynurenine + H2O = anthranilate + L-alanine + H(+) [RHEA:16813]
